# Viral carcinogenesis - Tachyglossus aculeatus (Australian echidna)
KEGG pathway tacu05203
Organism: Tachyglossus aculeatus (Australian echidna) (Eukaryotes > Animals > Mammals > Monotremata)
Derived from the reference map by orthology, which does not show that the pathway is active here.
Only part of this genome's gene assignments is listed here.
Class: Human Diseases > Cancer: overview

There is a strong association between viruses and the development of human malignancies. We now know that at least six human viruses, Epstein-Barr virus (EBV), hepatitis B virus (HBV), hepatitis C virus (HCV), human papilloma virus (HPV), human T-cell lymphotropic virus (HTLV-1) and Kaposi's associated sarcoma virus (KSHV) contribute to 10-15% of the cancers worldwide. Via expression of many potent oncoproteins, these tumor viruses promote an aberrant cell-proliferation via modulating cellular cell-signaling pathways and escape from cellular defense system such as blocking apoptosis. Human tumor virus oncoproteins can also disrupt pathways that are necessary for the maintenance of the integrity of host cellular genome. Viruses that encode such activities can contribute to initiation as well as progression of human cancers.

Interactions and regulation (reference wiring, genes placed by orthology):
Key: -> activation, -| inhibition, => induced expression, =| repressed expression, --- binding, -+- dissociation, ..> indirect effect, -/- lost interaction, ... state change.
MDM2 -| TP53
EP300/CREBBP -| TP53
PSMC1 -| RB1

Genes:
PKM (119928616): pyruvate kinase [K00873; EC 2.7.1.40]
PIK3CB (119925316): phosphatidylinositol-4,5-bisphosphate 3-kinase catalytic subunit alpha/beta/delta [K00922; EC 2.7.1.153]
PIK3CD (119928657): phosphatidylinositol-4,5-bisphosphate 3-kinase catalytic subunit alpha/beta/delta [K00922; EC 2.7.1.153]
PIK3CA (119950473): phosphatidylinositol-4,5-bisphosphate 3-kinase catalytic subunit alpha/beta/delta [K00922; EC 2.7.1.153]
CDK1 (119925659): cyclin-dependent kinase 1 [K02087; EC 2.7.11.22, 2.7.11.23]
CDK6 (119922872): cyclin-dependent kinase 6 [K02091; EC 2.7.11.22]
ATP6V0D1 (119919467): V-type H+-transporting ATPase subunit d [K02146]
ATP6V0D2 (119927373): V-type H+-transporting ATPase subunit d [K02146]
BAD (119943754): Bcl-2-antagonist of cell death [K02158]
BAX (119933361): apoptosis regulator BAX [K02159]
CASP3 (119935767): caspase 3 [K02187; EC 3.4.22.56]
CDK2 (119933180): cyclin-dependent kinase 2 [K02206; EC 2.7.11.22]
CHEK1 (119935092): serine/threonine-protein kinase CHEK1 [K02216; EC 2.7.11.1]
POLB (119928392): DNA polymerase beta [K02330; EC 2.7.7.7, 4.2.99.-]
NFKB1 (119947659): nuclear factor NF-kappa-B p105 subunit [K02580]
119939968: phosphoinositide-3-kinase regulatory subunit alpha/beta/delta [K02649]
PIK3R1 (119944606): phosphoinositide-3-kinase regulatory subunit alpha/beta/delta [K02649]
PIK3R2 (119950141): phosphoinositide-3-kinase regulatory subunit alpha/beta/delta [K02649]
HRAS (119943939): GTPase HRas [K02833]
PSMC1 (119928346): 26S proteasome regulatory subunit T2 [K03062]
TBPL2 (119937079): (RefSeq) TATA box-binding protein-like 2 [K03120]
119940808: LOW QUALITY PROTEIN: TATA-box-binding protein-like [K03120]
TBPL1 (119945395): (RefSeq) TATA box-binding protein-like 1 [K03120]
GTF2A1 (119925162): (RefSeq) transcription initiation factor IIA subunit 1 isoform X1 [K03122]
GTF2A2 (119928961): (RefSeq) transcription initiation factor IIA subunit 2 [K03123]
GTF2B (119926801): (RefSeq) transcription initiation factor IIB [K03124]
GTF2E1 (119938581): (RefSeq) LOW QUALITY PROTEIN: general transcription factor IIE subunit 1 [K03136]
GTF2E2 (119939142): (RefSeq) transcription initiation factor IIE subunit beta [K03137]
GTF2H1 (119943774): (RefSeq) general transcription factor IIH subunit 1 [K03141]
GTF2H2 (119944748): (RefSeq) general transcription factor IIH subunit 2 [K03142]
GTF2H3 (119942847): (RefSeq) general transcription factor IIH subunit 3 isoform X1 [K03143]
GTF2H4 (119947090): (RefSeq) general transcription factor IIH subunit 4 [K03144]
LTBR (119946496): lymphotoxin beta receptor TNFR superfamily member 3 [K03159]
TRADD (119950423): tumor necrosis factor receptor type 1-associated DEATH domain protein [K03171]
TRAF2 (119946463): TNF receptor-associated factor 2 [K03173; EC 2.3.2.27]
TRAF3 (119945836): TNF receptor-associated factor 3 [K03174]
CDC20 (119945165): cell division cycle 20, cofactor of APC complex [K03363]
SKP2 (119925839): F-box and leucine-rich repeat protein 1 (S-phase kinase-associated protein 2) [K03875]
CCR4 (119921425): C-C chemokine receptor type 4 [K04179]
119922343: C-C chemokine receptor type 8 [K04183]
PRKACB (119927388): protein kinase A [K04345; EC 2.7.11.11]
PRKACA (119950232): protein kinase A [K04345; EC 2.7.11.11]
GRB2 (119921987): growth factor receptor-bound protein 2 [K04364]
MAPK3 (119942057): mitogen-activated protein kinase 1/3 [K04371; EC 2.7.11.24]
ATF4 (119937182): cyclic AMP-dependent transcription factor ATF-4 [K04374]
RAC1 (119941935): Ras-related C3 botulinum toxin substrate 1 [K04392]
CDC42 (119928210): cell division control protein 42 [K04393]
119930999: caspase-8-like [K04398; EC 3.4.22.61]
MAPKAPK2 (119930895): mitogen-activated protein kinase-activated protein kinase 2 [K04443; EC 2.7.11.1]
JUN (119933602): transcription factor AP-1 [K04448]
ATF2 (119932164): cyclic AMP-dependent transcription factor ATF-2 [K04450]
TP53 (119946776): tumor protein p53 [K04451]
NFKB2 (119938012): nuclear factor of kappa light polypeptide gene enhancer in B-cells 2 [K04469]
EP300 (119937263): E1A/CREB-binding protein [K04498; EC 2.3.1.48]
CREBBP (119942542): E1A/CREB-binding protein [K04498; EC 2.3.1.48]
CCND1 (119943621): G1/S-specific cyclin-D1 [K04503]
119929709: Ras homolog gene family, member A [K04513]
RHOA (119950347): Ras homolog gene family, member A [K04513]
RBL1 (119931436): retinoblastoma-like protein 1 [K04681]
119948082: cyclin-dependent kinase inhibitor 2B [K04685]
STAT3 (119934013): signal transducer and activator of transcription 3 [K04692]
IRF9 (119920965): interferon regulatory factor 9 [K04693]
NFKBIA (119936543): NF-kappa-B inhibitor alpha [K04734]
119941757: transcription factor p65 [K04735]
RELA (119943910): transcription factor p65 [K04735]
IL6ST (119939102): interleukin 6 signal transducer [K05060]
IRF3 (119933288): interferon regulatory factor 3 [K05411]
ACTN1 (119944534): actinin alpha 1/4 [K05699]
ACTN4 (119945831): actinin alpha 1/4 [K05699]
SRC (119931526): tyrosine-protein kinase Src [K05704; EC 2.7.10.2]
PXN (119942097): paxillin [K05760]
GSN (119926604): gelsolin [K05768]
SCIN (119939629): gelsolin [K05768]
LYN (119945472): tyrosine-protein kinase Lyn [K05854; EC 2.7.10.2]
CREB1 (119945405): cyclic AMP-responsive element-binding protein 1 [K05870]
RBPJL (119931673): recombining binding protein suppressor of hairless [K06053]
RBPJ (119933159): recombining binding protein suppressor of hairless [K06053]
KAT2A (119934702): (RefSeq) LOW QUALITY PROTEIN: histone acetyltransferase KAT2A [K06062; EC 2.3.1.48]
KAT2B (119941021): (RefSeq) histone acetyltransferase KAT2B [K06062; EC 2.3.1.48]
SNW1 (119942030): SNW domain-containing protein 1 [K06063]
HDAC1 (119938257): histone deacetylase 1/2 [K06067; EC 3.5.1.98]
HDAC2 (119945701): histone deacetylase 1/2 [K06067; EC 3.5.1.98]
RB1 (119941216): retinoblastoma-associated protein [K06618]
119948077: cyclin-dependent kinase inhibitor 2A [K06621]
CDKN1B (119935118): cyclin-dependent kinase inhibitor 1B [K06624]
CDKN1A (119930620): cyclin-dependent kinase inhibitor 1A [K06625]
CCNE2 (119926678): G1/S-specific cyclin-E1 [K06626]
CCNE1 (119935135): G1/S-specific cyclin-E1 [K06626]
CCNA1 (119941223): cyclin-A [K06627]
CCNA2 (119947688): cyclin-A [K06627]
YWHAE (119939179): 14-3-3 protein epsilon [K06630]
MDM2 (119936774): E3 ubiquitin-protein ligase Mdm2 [K06643; EC 2.3.2.27]
MAD1L1 (119942530): mitotic spindle assembly checkpoint protein MAD1 [K06679]
IKBKG (119930088): inhibitor of nuclear factor kappa-B kinase subunit gamma [K07210]
KRAS (119948840): GTPase KRas [K07827]
NRAS (119930533): GTPase NRas [K07828]
RASA2 (119930501): Ras GTPase-activating protein 2 [K08053]
HPN (119945739): hepsin [K08665; EC 3.4.21.106]
CREB5 (119944930): cyclic AMP-responsive element-binding protein 5 [K09047]
CREB3 (119922901): cyclic AMP-responsive element-binding protein 3 [K09048]
CREB3L2 (119933643): cyclic AMP-responsive element-binding protein 3 [K09048]
CREB3L1 (119943363): cyclic AMP-responsive element-binding protein 3 [K09048]
CREB3L4 (119947006): cyclic AMP-responsive element-binding protein 3 [K09048]
CREB3L3 (119949635): cyclic AMP-responsive element-binding protein 3 [K09048]
ATF6B (119947052): cyclic AMP-dependent transcription factor ATF-6 beta [K09049]
REL (119932351): c-Rel proto-oncogene protein [K09254]
IRF7 (119943702): interferon regulatory factor 7 [K09447]
DNAJA3 (119942076): DnaJ homolog subfamily A member 3 [K09504]
TRAF5 (119941025): TNF receptor-associated factor 5 [K09849]
PMAIP1 (119925787): phorbol-12-myristate-13-acetate-induced protein 1 [K10131]
CCND2 (119946540): G1/S-specific cyclin-D2 [K10151]
CCND3 (119930848): G1/S-specific cyclin-D3 [K10152]
UBE3A (119940177): ubiquitin-protein ligase E3 A [K10587; EC 2.3.2.26]
DDB1 (119943399): DNA damage-binding protein 1 [K10610]
UBR4 (119928317): E3 ubiquitin-protein ligase UBR4 [K10691; EC 2.3.2.27]
JAK1 (119933728): Janus kinase 1 [K11217; EC 2.7.10.2]
JAK3 (119950342): Janus kinase 3 [K11218; EC 2.7.10.2]
STAT5B (119934114): signal transducer and activator of transcription 5B [K11224]
119933988: histone H2B type 1-N-like [K11252]
119946925: histone H2B type 1-O [K11252]
119946893: histone H3-like [K11254]
119946932: histone H4 [K11254]
HDAC3 (119949235): histone deacetylase 3 [K11404; EC 3.5.1.98]
HDAC8 (119929596): histone deacetylase 8 [K11405; EC 3.5.1.98]
HDAC4 (119930406): histone deacetylase 4/5 [K11406; EC 3.5.1.98]
HDAC5 (119934726): histone deacetylase 4/5 [K11406; EC 3.5.1.98]
HDAC6 (119929929): histone deacetylase 6 [K11407; EC 3.5.1.98]
HDAC7 (119933052): histone deacetylase 7 [K11408; EC 3.5.1.98]
HDAC9 (119947675): histone deacetylase 9 [K11409; EC 3.5.1.98]
HDAC11 (119919979): histone deacetylase 11 [K11418; EC 3.5.1.98]
DDX3X (119940298): ATP-dependent RNA helicase DDX3X [K11594; EC 5.6.2.7]
USP7 (119941800): ubiquitin carboxyl-terminal hydrolase 7 [K11838; EC 3.4.19.12]
DLG1 (119930807): disks large protein 1 [K12076]
EGR2 (119925279): early growth response protein 2 [K12496]
EGR3 (119928912): early growth response protein 3 [K12497]
119946733: heterogeneous nuclear ribonucleoprotein K [K12886]
HNRNPK (119947961): heterogeneous nuclear ribonucleoprotein K [K12886]
BAK1 (119930601): Bcl-2 homologous antagonist/killer [K14021]
VDAC3 (119928273): voltage-dependent anion channel protein 3 [K15041]
VAC14 (119934345): vacuole morphology and inheritance protein 14 [K15305]
RANBP1 (119942422): Ran-binding protein 1 [K15306]
SND1 (119932995): staphylococcal nuclease domain-containing protein 1 [K15979]
SCRIB (119926685): protein scribble [K16175]
EIF2AK2 (119950319): eukaryotic translation initiation factor 2-alpha kinase 2 [K16195; EC 2.7.11.1]
YWHAZ (119926812): 14-3-3 protein beta/theta/zeta [K16197]
YWHAB (119931512): 14-3-3 protein beta/theta/zeta [K16197]
YWHAQ (119950396): 14-3-3 protein beta/theta/zeta [K16197]
YWHAG (119939541): 14-3-3 protein gamma/eta [K16198]
YWHAH (119942273): 14-3-3 protein gamma/eta [K16198]
RBL2 (119934321): retinoblastoma-like protein 2 [K16332]
HDAC10 (119937210): histone deacetylase 10 [K18671; EC 3.5.1.98]
